Purine nucleoside salvage in Ostreibacterium oceani

Class: Purine metabolism. Proteins placed by automatic annotation (unreviewed entries).

Member: purine-nucleoside phosphorylase (EC 2.4.2.1). Genes: GCU85_00820 (A0A6N7EQY7), mtnP (GCU85_03395, A0A6N7ESG5)
  a purine D-ribonucleoside + phosphate = a purine nucleobase + alpha-D-ribose 1-phosphate [RHEA:19805]
